Tryptophan metabolism - Eurytemora carolleeae
KEGG pathway eaf00380
Organism: Eurytemora carolleeae (Eukaryotes > Animals > other Arthropods > Crustaceans)
Derived from the reference map by orthology, which does not show that the pathway is active here.
Class: Metabolism > Amino acid metabolism

Tryptophan metabolism, tryptophan => kynurenine => 2-aminomuconate (module M00038, complete in this genome)
Step 1: L-Tryptophan => L-Formylkynurenine. L-Tryptophan + Oxygen <=> L-Formylkynurenine (R00678, EC 1.13.11.11). Catalysed by tryptophan 2,3-dioxygenase: vermilion (111717535).
Step 2: L-Formylkynurenine => L-Kynurenine. L-Formylkynurenine + H2O <=> Formate + L-Kynurenine (R01959, EC 3.5.1.9). Catalysed by arylformamidase: 111705507.
Step 3: L-Kynurenine => 3-Hydroxy-L-kynurenine. L-Kynurenine + Oxygen + NADPH + H+ <=> 3-Hydroxy-L-kynurenine + NADP+ + H2O (R01960, EC 1.14.13.9). Catalysed by kynurenine 3-monooxygenase: cn (111709698).
Step 4: 3-Hydroxy-L-kynurenine => 3-Hydroxyanthranilate. 3-Hydroxy-L-kynurenine + H2O <=> 3-Hydroxyanthranilate + L-Alanine (R02668, EC 3.7.1.3). Catalysed by kynureninase: 111699138.
Step 5: 3-Hydroxyanthranilate => 2-Amino-3-carboxymuconate semialdehyde. 3-Hydroxyanthranilate + Oxygen <=> 2-Amino-3-carboxymuconate semialdehyde (R02665, EC 1.13.11.6). Catalysed by 3-hydroxyanthranilate 3,4-dioxygenase: 111705460.
Step 6: 2-Amino-3-carboxymuconate semialdehyde => 2-Aminomuconate semialdehyde. 2-Amino-3-carboxymuconate semialdehyde <=> 2-Aminomuconate semialdehyde + CO2 (R04323, EC 4.1.1.45). Catalysed by aminocarboxymuconate-semialdehyde decarboxylase: 111707302.
Step 7: 2-Aminomuconate semialdehyde => 2-Aminomuconate. 2-Aminomuconate semialdehyde + NAD+ + H2O <=> 2-Aminomuconate + H+ + NADH (R03889, EC 1.2.1.32). Catalysed by aminomuconate-semialdehyde dehydrogenase: 111713926.

Melatonin biosynthesis, animals, tryptophan => serotonin => melatonin (module M00037, partly present)
Step 1: L-Tryptophan => 5-Hydroxy-L-tryptophan. Tetrahydrobiopterin + L-Tryptophan + Oxygen <=> 5-Hydroxy-L-tryptophan + Dihydrobiopterin + H2O (R01814, EC 1.14.16.4). Catalysed by tryptophan 5-monooxygenase: Trhn (111699592).
Step 2: 5-Hydroxy-L-tryptophan => Serotonin. 5-Hydroxy-L-tryptophan <=> Serotonin + CO2 (R02701, EC 4.1.1.28). Catalysed by aromatic-L-amino-acid/L-tryptophan decarboxylase: 111697902.
Step 3: Serotonin => N-Acetylserotonin. Reaction R02911. No gene is listed for this step.
Step 4: N-Acetylserotonin => Melatonin. Reaction R03130. No gene is listed for this step.

Further reactions
L-Tryptophan => Tryptamine. L-Tryptophan <=> Tryptamine + CO2 (R00685, EC 4.1.1.105, 4.1.1.28). Catalysed by aromatic-L-amino-acid/L-tryptophan decarboxylase: 111697902.
3-Hydroxyanthranilate => Cinnavalininate. 2 3-Hydroxyanthranilate + 4 Oxygen <=> Cinnavalininate + 2 Superoxide + 2 Hydrogen peroxide + 2 H+ (R02670, EC 1.11.1.6). Catalysed by catalase: 111701222.
Indole-3-acetaldehyde => Indole-3-acetate. Indole-3-acetaldehyde + NAD+ + H2O <=> Indole-3-acetate + NADH + H+ (R02678, EC 1.2.1.3). Catalysed by aldehyde dehydrogenase (NAD+): 111695024, 111695716, 111697558, 111707955, 111712006; aldehyde dehydrogenase family 7 member A1: Aldh7A1 (111717863).
L-Tryptophan => Indolepyruvate. L-Tryptophan + H2O + Oxygen <=> Indolepyruvate + Ammonia + Hydrogen peroxide (R00677, EC 1.4.3.2). Catalysed by L-amino-acid oxidase: 111712914.
3-Indoleacetonitrile => (Indol-3-yl)acetamide. (Indol-3-yl)acetamide <=> 3-Indoleacetonitrile + H2O (R04020, EC 4.2.1.84). Catalysed by nitrile hydratase subunit alpha: 111705901.
L-Formylkynurenine => Formylanthranilate. L-Formylkynurenine + H2O <=> Formylanthranilate + L-Alanine (R03936, EC 3.7.1.3). Catalysed by kynureninase: 111699138.
Formylanthranilate => Anthranilate. Formylanthranilate + H2O <=> Formate + Anthranilate (R00988, EC 3.5.1.9). Catalysed by arylformamidase: 111705507.
L-Kynurenine => Anthranilate. L-Kynurenine + H2O <=> Anthranilate + L-Alanine (R00987, EC 3.7.1.3). Catalysed by kynureninase: 111699138.
L-Kynurenine => 4-(2-Aminophenyl)-2,4-dioxobutanoate. L-Kynurenine + 2-Oxoglutarate <=> 4-(2-Aminophenyl)-2,4-dioxobutanoate + L-Glutamate (R01956, EC 2.6.1.7). Catalysed by kynurenine---oxoglutarate transaminase / cysteine-S-conjugate beta-lyase / glutamine---phenylpyruvate transaminase: Kyat (111702308); kynurenine/2-aminoadipate aminotransferase: 111705111.
3-Hydroxy-L-kynurenine => 4-(2-Amino-3-hydroxyphenyl)-2,4-dioxobutanoate. 3-Hydroxy-L-kynurenine + 2-Oxoglutarate <=> 4-(2-Amino-3-hydroxyphenyl)-2,4-dioxobutanoate + L-Glutamate (R04171, EC 2.6.1.7). Catalysed by kynurenine---oxoglutarate transaminase / cysteine-S-conjugate beta-lyase / glutamine---phenylpyruvate transaminase: Kyat; kynurenine/2-aminoadipate aminotransferase: 111705111.
3-Hydroxykynurenamine => 4,8-Dihydroxyquinoline. 3-Hydroxykynurenamine + Oxygen <=> 4,8-Dihydroxyquinoline + Ammonia + Hydrogen peroxide (R04907, EC 1.4.3.4). Catalysed by monoamine oxidase: shps (111704828).
2-Oxoadipate => Glutaryl-CoA. 2-Oxoadipate + CoA + NAD+ <=> Glutaryl-CoA + CO2 + NADH + H+ (R01933, EC 1.2.1.-). Catalysed by dihydrolipoyl dehydrogenase: 111703379; 2-oxoglutarate dehydrogenase E2 component (dihydrolipoamide succinyltransferase): 111707509; 2-oxoadipate dehydrogenase E1 component: 111701102.
Glutaryl-CoA => Crotonoyl-CoA. Glutaryl-CoA + Electron-transferring flavoprotein <=> Crotonoyl-CoA + Reduced electron-transferring flavoprotein + CO2 (R02488, EC 1.3.8.6). Catalysed by glutaryl-CoA dehydrogenase: 111707544.
Crotonoyl-CoA => (S)-3-Hydroxybutanoyl-CoA. (S)-3-Hydroxybutanoyl-CoA <=> Crotonoyl-CoA + H2O (R03026, EC 4.2.1.17). Catalysed by enoyl-CoA hydratase: Echs1 (111702383); enoyl-CoA hydratase / long-chain 3-hydroxyacyl-CoA dehydrogenase: Mtpalpha (111710504).
(S)-3-Hydroxybutanoyl-CoA => Acetoacetyl-CoA. (S)-3-Hydroxybutanoyl-CoA + NAD+ <=> Acetoacetyl-CoA + NADH + H+ (R01975, EC 1.1.1.35). Catalysed by 3-hydroxyacyl-CoA dehydrogenase: 111705078, 111715616.
Acetoacetyl-CoA => Acetyl-CoA. 2 Acetyl-CoA <=> CoA + Acetoacetyl-CoA (R00238, EC 2.3.1.9). Catalysed by acetyl-CoA C-acetyltransferase: Acat2 (111697432), 111703473, Acat1 (111713389).
5-Hydroxy-N-formylkynurenine => 5-Hydroxykynurenine. 5-Hydroxy-N-formylkynurenine + H2O <=> 5-Hydroxykynurenine + Formate (R04911, EC 3.5.1.9). Catalysed by arylformamidase: 111705507.
5-Hydroxykynurenine => 5-Hydroxykynurenamine. 5-Hydroxykynurenamine + CO2 <=> 5-Hydroxykynurenine (R04909, EC 4.1.1.28). Catalysed by aromatic-L-amino-acid/L-tryptophan decarboxylase: 111697902.
5-Hydroxykynurenamine => 4,6-Dihydroxyquinoline. 5-Hydroxykynurenamine + H2O + Oxygen <=> 4,6-Dihydroxyquinoline + Ammonia + Hydrogen peroxide + H2O (R04908, EC 1.4.3.4). Catalysed by monoamine oxidase: shps.
Serotonin => 5-Hydroxyindoleacetaldehyde. Serotonin + H2O + Oxygen <=> 5-Hydroxyindoleacetaldehyde + Ammonia + Hydrogen peroxide (R02908, EC 1.4.3.4). Catalysed by monoamine oxidase: shps.
5-Hydroxyindoleacetaldehyde => 5-Hydroxyindoleacetate. 5-Hydroxyindoleacetaldehyde + NAD+ + H2O <=> 5-Hydroxyindoleacetate + H+ + NADH (R04903, EC 1.2.1.3). Catalysed by aldehyde dehydrogenase (NAD+): 111695024, 111695716, 111697558, 111707955, 111712006; aldehyde dehydrogenase family 7 member A1: Aldh7A1.
Tryptamine => Indole-3-acetaldehyde. Tryptamine + H2O + Oxygen <=> Indole-3-acetaldehyde + Ammonia + Hydrogen peroxide (R02173, EC 1.4.3.4). Catalysed by monoamine oxidase: shps.

Other genes on the map
111698039: amine oxidase [flavin-containing] B

Modules complete in this genome
Tryptophan metabolism, tryptophan => kynurenine => 2-aminomuconate (M00038)
